Organism: Rattus norvegicus (translated from human by orthology)
Evidence: text mining, prediction, high-throughput screens or automatic expansion of pathway diagrams; not curated as such by hand

Text-mined or predicted regulation:
Transcription factors without a cited paper, each regulates transcription of [this gene product]: A0A8I5ZMQ8, Ets1, Fos, Foxa1, Hnf4a, Tfap2c [PAZAR, DoRothEA confidence D]

Target: Ccz1
Identifier: A0A0G2JUB1